MapMan bin: Vesicle trafficking > post-Golgi trafficking > vesicle tethering > RAB-GTPase membrane association > RAB-GDI displacement factor (GDF) activities > B-G-class Rab-GDF protein
Species: Ceratophyllum demersum
Database: MapMan bin assignment (PLAZA 5.0)
Identifier: 22.3.4.4.3.2
Parent bin: Vesicle trafficking > post-Golgi trafficking > vesicle tethering > RAB-GTPase membrane association > RAB-GDI displacement factor (GDF) activities

Genes assigned to this bin (10):
- CDE02G0903
- CDE03G0383
- CDE04G0043
- CDE04G0958
- CDE06G0751
- CDE06G0960
- CDE06G1639
- CDE07G1549
- CDE07G1665
- CDE07G2072
